A KEGG organism pathway
Organism: Methanoregula sp. SKADARSKE-2 (Prokaryotes > Archaea > Methanobacteriota > Methanoregula)
Projected from a reference pathway through KEGG orthologs, so not all of it need apply to this organism.
Only part of this genome's gene assignments is listed here.

Reactions
- 3-Oxohexanoyl-CoA <=> Butanoyl-CoA + Acetyl-CoA. Acetyl-CoA + Butanoyl-CoA <=> CoA + 3-Oxohexanoyl-CoA (R01177, EC 2.3.1.9). Catalysed by acetyl-CoA C-acetyltransferase: METHP_00741.
- Acetoacetyl-CoA <=> Acetyl-CoA. 2 Acetyl-CoA <=> CoA + Acetoacetyl-CoA (R00238, EC 2.3.1.9). Catalysed by acetyl-CoA C-acetyltransferase: METHP_00741.

This pathway is Fatty acid degradation - Methanoregula sp. SKADARSKE-2.
KEGG pathway mesk00071
Class: Metabolism > Lipid metabolism
